Pathway: Pinene, camphor and geraniol degradation - Corynebacterium anserum
KEGG pathway cans00907
Organism: Corynebacterium anserum (Prokaryotes > Bacteria > Actinomycetota > Corynebacterium)
Genes are placed on KEGG's reference pathway by orthology. The organism may not use every step.
Class: Metabolism > Metabolism of terpenoids and polyketides

Reactions:
  (2E)-5-Methylhexa-2,4-dienoyl-CoA => 3-Hydroxy-5-methylhex-4-enoyl-CoA. (2E)-5-Methylhexa-2,4-dienoyl-CoA + H2O <=> 3-Hydroxy-5-methylhex-4-enoyl-CoA (R08093, EC 4.2.1.17). Catalysed by enoyl-CoA hydratase: GP473_01880; 3-hydroxyacyl-CoA dehydrogenase / enoyl-CoA hydratase / 3-hydroxybutyryl-CoA epimerase: GP473_00710.
  3-Hydroxy-5-methylhex-4-enoyl-CoA => 5-Methyl-3-oxo-4-hexenoyl-CoA. 3-Hydroxy-5-methylhex-4-enoyl-CoA + NAD+ <=> 5-Methyl-3-oxo-4-hexenoyl-CoA + NADH + H+ (R08094, EC 1.1.1.35). Catalysed by 3-hydroxyacyl-CoA dehydrogenase / enoyl-CoA hydratase / 3-hydroxybutyryl-CoA epimerase: GP473_00710.
  cis-2-Methyl-5-isopropylhexa-2,5-dienoyl-CoA => 3-Hydroxy-2,6-dimethyl-5-methylene-heptanoyl-CoA. cis-2-Methyl-5-isopropylhexa-2,5-dienoyl-CoA + H2O <=> 3-Hydroxy-2,6-dimethyl-5-methylene-heptanoyl-CoA (R06411, EC 4.2.1.17). Catalysed by enoyl-CoA hydratase: GP473_01880; 3-hydroxyacyl-CoA dehydrogenase / enoyl-CoA hydratase / 3-hydroxybutyryl-CoA epimerase: GP473_00710.
  trans-2-Methyl-5-isopropylhexa-2,5-dienoyl-CoA => 3-Hydroxy-2,6-dimethyl-5-methylene-heptanoyl-CoA. trans-2-Methyl-5-isopropylhexa-2,5-dienoyl-CoA + H2O <=> 3-Hydroxy-2,6-dimethyl-5-methylene-heptanoyl-CoA (R06412, EC 4.2.1.17). Catalysed by enoyl-CoA hydratase: GP473_01880; 3-hydroxyacyl-CoA dehydrogenase / enoyl-CoA hydratase / 3-hydroxybutyryl-CoA epimerase: GP473_00710.
